Abscisic acid homeostasis

Organism: Cucumis melo
Source: Plant Reactome R-CML-9608520; GO: abscisic acid homeostasis (GO:1902265)

Inferred computationally, by protein orthology, from the curated rice pathway; names of forms and residue numbers follow that pathway's proteins.

Parent pathway: Hormone signaling, transport, and metabolism
Child pathways:
- Abscisic acid biosynthesis

Participating genes (sub-pathways included) (6): LOC103484361, LOC103491625, LOC103503321, MELO3C002744.2, MELO3C014716.2, MELO3C027057.2